A KEGG organism pathway
Organism: Cycloclasticus zancles (Prokaryotes > Bacteria > other Gammaproteobacteria > Cycloclasticus)
Derived from the reference map by orthology, which does not show that the pathway is active here.

Reaction sequence 1
(1) L-Glutamate => L-Glutamyl 5-phosphate. ATP + L-Glutamate <=> ADP + L-Glutamyl 5-phosphate (R00239, EC 2.7.2.11). Catalysed by glutamate 5-kinase: proB (CYCME_2041).
(2) L-Glutamyl 5-phosphate => L-Glutamate 5-semialdehyde. L-Glutamate 5-semialdehyde + Orthophosphate + NADP+ <=> L-Glutamyl 5-phosphate + NADPH + H+ (R03313, EC 1.2.1.41). Catalysed by glutamate-5-semialdehyde dehydrogenase: proA (CYCME_0800).
(3) L-Glutamate 5-semialdehyde <=> (S)-1-Pyrroline-5-carboxylate. L-Glutamate 5-semialdehyde <=> (S)-1-Pyrroline-5-carboxylate + H2O (R03314). Non-enzymatic.
(4) (S)-1-Pyrroline-5-carboxylate <=> L-Proline. L-Proline + NADP+ <=> (S)-1-Pyrroline-5-carboxylate + NADPH + H+ (R01251, EC 1.5.1.2). Catalysed by pyrroline-5-carboxylate reductase: proC (CYCME_0076).

Reaction sequence 2 (genes listed for only part of it)
(1) L-Arginine => Agmatine. L-Arginine <=> Agmatine + CO2 (R00566, EC 4.1.1.19). Catalysed by arginine decarboxylase: speA (CYCME_0977).
(2) Agmatine => Putrescine. Agmatine + H2O <=> Putrescine + Urea (R01157, EC 3.5.3.11). Catalysed by agmatinase: speB (CYCME_0980).
(3) New starting compound: S-Adenosyl-L-methionine => S-Adenosylmethioninamine. Reaction R00178. No gene is listed for this step.
(4) S-Adenosylmethioninamine + Putrescine => Spermidine. Reaction R01920. No gene is listed for this step.

Further reactions
  (S)-1-Pyrroline-5-carboxylate <=> L-Proline. L-Proline + NAD+ <=> (S)-1-Pyrroline-5-carboxylate + NADH + H+ (R01248, EC 1.5.1.2). Catalysed by pyrroline-5-carboxylate reductase: proC.
  Carboxyspermidine => Spermidine. Carboxyspermidine <=> Spermidine + CO2 (R09081, EC 4.1.1.96). Catalysed by carboxynorspermidine decarboxylase: CYCME_0979.
  N1-(3-Aminopropyl)agmatine => Urea + Spermidine. N1-(3-Aminopropyl)agmatine + H2O <=> Spermidine + Urea (R10347, EC 3.5.3.24). Catalysed by N1-aminopropylagmatine ureohydrolase: speB.
  N-Methylhydantoin <=> N-Carbamoylsarcosine. ATP + N-Methylhydantoin + 2 H2O <=> ADP + Orthophosphate + N-Carbamoylsarcosine (R03187, EC 3.5.2.14). Catalysed by N-methylhydantoinase A: hyuA (CYCME_0662); N-methylhydantoinase B: hyuB (CYCME_2383).
  L-1-Pyrroline-3-hydroxy-5-carboxylate => Hydroxyproline. Hydroxyproline + NAD+ <=> L-1-Pyrroline-3-hydroxy-5-carboxylate + NADH + H+ (R03291, EC 1.5.1.2). Catalysed by pyrroline-5-carboxylate reductase: proC.
  L-1-Pyrroline-3-hydroxy-5-carboxylate => Hydroxyproline. Hydroxyproline + NADP+ <=> L-1-Pyrroline-3-hydroxy-5-carboxylate + NADPH + H+ (R03293, EC 1.5.1.2). Catalysed by pyrroline-5-carboxylate reductase: proC.
  L-erythro-4-Hydroxyglutamate => (4R)-4-Hydroxy-2-oxoglutarate. L-erythro-4-Hydroxyglutamate + 2-Oxoglutarate <=> (4R)-4-Hydroxy-2-oxoglutarate + L-Glutamate (R05052, EC 2.6.1.1). Catalysed by aspartate aminotransferase: aspC2 (CYCME_1822).
  L-erythro-4-Hydroxyglutamate => (4R)-4-Hydroxy-2-oxoglutarate. D-Aspartate + (4R)-4-Hydroxy-2-oxoglutarate <=> Oxaloacetate + L-erythro-4-Hydroxyglutamate (R05053, EC 2.6.1.21). Catalysed by D-alanine transaminase: ala (CYCME_0703).
  Peptide => L-Proline. Peptide + H2O <=> L-Proline + Peptide (R00135, EC 3.4.11.5). Catalysed by proline iminopeptidase: pip (CYCME_2189).
  Carboxynorspermidine => Norspermidine. Carboxynorspermidine <=> Norspermidine + CO2 (R09082, EC 4.1.1.96). Catalysed by carboxynorspermidine decarboxylase: CYCME_0979.

This pathway is Arginine and proline metabolism - Cycloclasticus zancles.
KEGG pathway cza00330
Class: Metabolism > Amino acid metabolism

Modules complete in this genome
  Proline biosynthesis, glutamate => proline (M00015)
